Organism: Calamus simplicifolius
Source: MapMan bin assignment (PLAZA 5.0)

Genes assigned to this bin (2):
- CALSI_Maker00036590
- CALSI_Maker00037048

MapMan bin: RNA biosynthesis > RNA polymerase II-dependent transcription > transcription initiation > TATA box-binding protein (TBP) regulation > NC2 regulator heterodimer > component beta
Identifier: 15.3.3.6.1.2
Parent bin: RNA biosynthesis > RNA polymerase II-dependent transcription > transcription initiation > TATA box-binding protein (TBP) regulation > NC2 regulator heterodimer
